L-lysine biosynthesis via AAA pathway in Aspergillus homomorphus CBS 101889

Class: Amino-acid biosynthesis. Proteins placed by automatic annotation (unreviewed entries).

Sub-pathway: L-alpha-aminoadipate from 2-oxoglutarate
Step 1 of 5: homocitrate synthase (EC 2.3.3.14). Genes: BO97DRAFT_374175 (A0A395HQN4)
  acetyl-CoA + 2-oxoglutarate + H2O = (2R)-homocitrate + CoA + H(+) [RHEA:12929]
Step 3 of 5: homoaconitate hydratase (EC 4.2.1.36). Genes: BO97DRAFT_393602 (A0A395HV39)
  (2R,3S)-homoisocitrate = cis-homoaconitate + H2O [RHEA:15485]

Sub-pathway: L-lysine from L-alpha-aminoadipate (fungal route)
Step 1 of 3: L-aminoadipate-semialdehyde dehydrogenase (EC 1.2.1.31); L-2-aminoadipate reductase (EC 1.2.1.95). Genes: BO97DRAFT_439418 (A0A395IBW6)
  (S)-2-amino-6-oxohexanoate + NAD(+) + H2O = L-2-aminoadipate + NADH + 2 H(+) [RHEA:12308]
  (S)-2-amino-6-oxohexanoate + AMP + diphosphate + NADP(+) = L-2-aminoadipate + NADPH + ATP + H(+) [RHEA:46936]
  (S)-2-amino-6-oxohexanoate + NADP(+) + H2O = L-2-aminoadipate + NADPH + 2 H(+) [RHEA:12304]
Step 3 of 3: saccharopine dehydrogenase (NAD(+), L-lysine-forming) (EC 1.5.1.7). Genes: BO97DRAFT_384513 (A0A395I5A2)
  L-saccharopine + NAD(+) + H2O = L-lysine + 2-oxoglutarate + NADH + H(+) [RHEA:12440]
